Organism: Kaistia 32K, genome GCF_016629525.1 (Alphaproteobacteria); 10 of 11 orthologous groups of one pathway present.

- PrsA, Phosphoribosylpyrophosphate synthetase (COG0462; EC 2.7.6.1): K32_RS16245 (WP_201400522.1, 310 aa)
  D-ribose 5-phosphate + ATP = 5-phospho-alpha-D-ribose 1-diphosphate + AMP + H(+)
- HisG, ATP phosphoribosyltransferase (COG0040; EC 2.4.2.17): K32_RS05420 (WP_201403047.1, 327 aa)
  1-(5-phospho-beta-D-ribosyl)-ATP + diphosphate = 5-phospho-alpha-D-ribose 1-diphosphate + ATP
- HisI2, Phosphoribosyl-ATP pyrophosphohydrolase (COG0140; EC 3.6.1.31): K32_RS22055 (WP_201401555.1, 107 aa)
  1-(5-phospho-beta-D-ribosyl)-ATP + H2O = 1-(5-phospho-beta-D-ribosyl)-5'-AMP + diphosphate + H(+)
- HisI1, Phosphoribosyl-AMP cyclohydrolase (COG0139; EC 3.5.4.19): K32_RS13960 (WP_201400114.1, 159 aa)
  1-(5-phospho-beta-D-ribosyl)-5'-AMP + H2O = 1-(5-phospho-beta-D-ribosyl)-5-[(5-phospho-beta-D-ribosylamino)methylideneamino]imidazole-4-carboxamide
- HisA, Phosphoribosylformimino-5-aminoimidazole carboxamide ribonucleotide (ProFAR) isomerase (COG0106; EC 5.3.1.16): K32_RS22045 (WP_201401553.1, 246 aa)
  1-(5-phospho-beta-D-ribosyl)-5-[(5-phospho-beta-D-ribosylamino)methylideneamino]imidazole-4-carboxamide = 5-[(5-phospho-1-deoxy-D-ribulos-1-ylimino)methylamino]-1-(5-phospho-beta-D-ribosyl)imidazole-4-carboxamide
- HisF, Imidazole glycerol-phosphate, synthase subunit (COG0107; EC 4.3.2.10): K32_RS22050 (WP_201401554.1, 262 aa)
  5-[(5-phospho-1-deoxy-D-ribulos-1-ylimino)methylamino]-1-(5-phospho-beta-D-ribosyl)imidazole-4-carboxamide + L-glutamine = D-erythro-1-(imidazol-4-yl)glycerol 3-phosphate + 5-amino-1-(5-phospho-beta-D-ribosyl)imidazole-4-carboxamide + L-glutamate + H(+)
- HisH, Imidazole glycerol-phosphate synthase, glutamine amidotransferase subunit (COG0118; EC 4.3.2.10): K32_RS22040 (WP_201401552.1, 216 aa)
  5-[(5-phospho-1-deoxy-D-ribulos-1-ylimino)methylamino]-1-(5-phospho-beta-D-ribosyl)imidazole-4-carboxamide + L-glutamine = D-erythro-1-(imidazol-4-yl)glycerol 3-phosphate + 5-amino-1-(5-phospho-beta-D-ribosyl)imidazole-4-carboxamide + L-glutamate + H(+)
- HisB2, Imidazole glycerol-phosphate dehydratase (COG0131; EC 4.2.1.19): K32_RS22030 (WP_201401550.1, 197 aa)
  D-erythro-1-(imidazol-4-yl)glycerol 3-phosphate = 3-(imidazol-4-yl)-2-oxopropyl phosphate + H2O
- HisB1/GmhB, Histidinol phosphatase, HAD superfamily (COG0241; EC 3.1.3.15): K32_RS09920 (WP_201403848.1, 174 aa)
  L-histidinol phosphate + H2O = L-histidinol + phosphate
- HisD, Histidinol dehydrogenase (COG0141; EC 1.1.1.23): K32_RS01850 (WP_201402390.1, 430 aa)
  L-histidinol + 2 NAD(+) + H2O = L-histidine + 2 NADH + 3 H(+)
Not found in this genome: HIS2 (COG1387)

Pathway or system: Histidine biosynthesis.
